allantoin degradation to glyoxylate II in Chlorella ohadii
Subsystem of Chlorella Ohadii GEM (fayazsoleymani/c_ohadii_GEM), a genome-scale metabolic model of Chlorella ohadii. It holds 3 reactions and 3 genes.
The model file names no subsystems; reactions are grouped by the subsystem or pathway that their identifiers have in BiGG, VMH, KEGG or MetaCyc, so a group may be only a fragment of its pathway.

1. 4-hydroxy-tetrahydrodipicolinate synthase;dihydrodipicolinate synthase (DIHYDRODIPICSYN-RXN), EC 4.3.3.7
   L-aspartate 4-semialdehyde [cytoplasm] + pyruvate [cytoplasm] + 1.38383e-05 prot_KAI7837050.1 [0] → (2S,4S)-4-hydroxy-2,3,4,5-tetrahydrodipicolinate [cytoplasm] + H2O [cytoplasm] + H+ [cytoplasm]
   Genes: KAI7838142.1

2. (S)-ureidoglycine aminohydrolase (URUR-RXN), EC 3.5.3.26
   H2O [cytoplasm] + (S)-ureidoglycine [cytoplasm] + 5.85021e-06 prot_KAI7837050.1 [0] → ammonium [cytoplasm] + (S)-ureidoglycolate [cytoplasm]
   Genes: KAI7840236.1

3. gamma-tocopherol cyclase;2,3-dimethyl-6-phytyl-1,4-benzoquinone cyclase (RXN-2543), EC 5.5.1.24
   2,3-dimethyl-6-phytyl-1,4-benzoquinol [cytoplasm] + 0.000144621 prot_KAI7845624.1 [0] → gamma-tocopherol [cytoplasm]
   Genes: KAI7840314.1

Genes: KAI7838142.1, KAI7840236.1, KAI7840314.1